A KEGG organism pathway
Organism: Vitreoscilla filiformis (Prokaryotes > Bacteria > Betaproteobacteria > Vitreoscilla)
The steps and any description are KEGG's general ones. This genome's genes are matched to them by orthology.

Reaction sequence 1
1. L-Arginine => Agmatine. L-Arginine <=> Agmatine + CO2 (R00566, EC 4.1.1.19). Catalysed by arginine decarboxylase: VITFI_CDS1905.
2. Agmatine => Putrescine. Agmatine + H2O <=> Putrescine + Urea (R01157, EC 3.5.3.11). Catalysed by agmatinase: VITFI_CDS2214.
3. New starting compound: S-Adenosyl-L-methionine => S-Adenosylmethioninamine. S-Adenosyl-L-methionine + H+ <=> S-Adenosylmethioninamine + CO2 (R00178, EC 4.1.1.50). Catalysed by S-adenosylmethionine decarboxylase: VITFI_CDS0331.
4. S-Adenosylmethioninamine + Putrescine => Spermidine. S-Adenosylmethioninamine + Putrescine <=> 5'-Methylthioadenosine + Spermidine (R01920, EC 2.5.1.16). Catalysed by spermidine synthase: VITFI_CDS1194.

Reaction sequence 2
1. L-Glutamate => L-Glutamyl 5-phosphate. ATP + L-Glutamate <=> ADP + L-Glutamyl 5-phosphate (R00239, EC 2.7.2.11). Catalysed by glutamate 5-kinase: VITFI_CDS3112.
2. L-Glutamyl 5-phosphate => L-Glutamate 5-semialdehyde. L-Glutamate 5-semialdehyde + Orthophosphate + NADP+ <=> L-Glutamyl 5-phosphate + NADPH + H+ (R03313, EC 1.2.1.41). Catalysed by glutamate-5-semialdehyde dehydrogenase: VITFI_CDS0572.
3. L-Glutamate 5-semialdehyde <=> (S)-1-Pyrroline-5-carboxylate. L-Glutamate 5-semialdehyde <=> (S)-1-Pyrroline-5-carboxylate + H2O (R03314). Non-enzymatic.
4. (S)-1-Pyrroline-5-carboxylate <=> L-Proline. L-Proline + NADP+ <=> (S)-1-Pyrroline-5-carboxylate + NADPH + H+ (R01251, EC 1.5.1.2). Catalysed by pyrroline-5-carboxylate reductase: VITFI_CDS0427.

Reaction sequence 3
1. L-Proline => (S)-1-Pyrroline-5-carboxylate. L-Proline + Quinone <=> (S)-1-Pyrroline-5-carboxylate + Hydroquinone (R01253, EC 1.5.5.2). Catalysed by RHH-type transcriptional regulator, proline utilization regulon repressor / proline dehydrogenase / delta 1-pyrroline-5-carboxylate dehydrogenase: VITFI_CDS2551.
2. (S)-1-Pyrroline-5-carboxylate <=> L-Glutamate 5-semialdehyde. L-Glutamate 5-semialdehyde <=> (S)-1-Pyrroline-5-carboxylate + H2O (R03314). Non-enzymatic.
3. L-Glutamate 5-semialdehyde => L-Glutamate. L-Glutamate 5-semialdehyde + NADP+ + H2O <=> L-Glutamate + NADPH + H+ (R13148, EC 1.2.1.88). Catalysed by RHH-type transcriptional regulator, proline utilization regulon repressor / proline dehydrogenase / delta 1-pyrroline-5-carboxylate dehydrogenase: VITFI_CDS2551.

Further reactions
* (S)-1-Pyrroline-5-carboxylate <=> L-Proline. L-Proline + NAD+ <=> (S)-1-Pyrroline-5-carboxylate + NADH + H+ (R01248, EC 1.5.1.2). Catalysed by pyrroline-5-carboxylate reductase: VITFI_CDS0427.
* L-Arginine => L-Ornithine. L-Arginine + H2O <=> L-Ornithine + Urea (R00551, EC 3.5.3.1). Catalysed by arginase: VITFI_CDS1727.
* 4-Guanidinobutanal => 4-Guanidinobutanoate. 4-Guanidinobutanal + NAD+ + H2O <=> 4-Guanidinobutanoate + NADH + H+ (R03177, EC 1.2.1.54). Catalysed by 4-guanidinobutyraldehyde dehydrogenase / NAD-dependent aldehyde dehydrogenase: VITFI_CDS2202.
* 4-Aminobutyraldehyde => 4-Aminobutanoate. 4-Aminobutyraldehyde + NAD+ + H2O <=> 4-Aminobutanoate + NADH + H+ (R02549, EC 1.2.1.-). Catalysed by 4-guanidinobutyraldehyde dehydrogenase / NAD-dependent aldehyde dehydrogenase: VITFI_CDS2202.
* Putrescine => 4-Aminobutyraldehyde. Putrescine + Pyruvate <=> 4-Aminobutyraldehyde + L-Alanine (R08714, EC 2.6.1.113). Catalysed by putrescine---pyruvate transaminase: VITFI_CDS2208.
* L-Glutamate 5-semialdehyde => L-Glutamate. L-Glutamate 5-semialdehyde + NAD+ + H2O <=> L-Glutamate + NADH + H+ (R00245, EC 1.2.1.88). Catalysed by RHH-type transcriptional regulator, proline utilization regulon repressor / proline dehydrogenase / delta 1-pyrroline-5-carboxylate dehydrogenase: VITFI_CDS2551.
* (S)-1-Pyrroline-5-carboxylate => L-Glutamate. (S)-1-Pyrroline-5-carboxylate + NAD+ + 2 H2O <=> L-Glutamate + NADH + H+ (R00707, EC 1.2.1.88). Catalysed by RHH-type transcriptional regulator, proline utilization regulon repressor / proline dehydrogenase / delta 1-pyrroline-5-carboxylate dehydrogenase: VITFI_CDS2551.
* L-Proline => Hydroxyproline. L-Proline + 2-Oxoglutarate + Oxygen <=> Hydroxyproline + Succinate + CO2 (R01252, EC 1.14.11.2). Catalysed by prolyl 4-hydroxylase: VITFI_CDS2106.
* L-1-Pyrroline-3-hydroxy-5-carboxylate => Hydroxyproline. Hydroxyproline + NAD+ <=> L-1-Pyrroline-3-hydroxy-5-carboxylate + NADH + H+ (R03291, EC 1.5.1.2). Catalysed by pyrroline-5-carboxylate reductase: VITFI_CDS0427.
* L-1-Pyrroline-3-hydroxy-5-carboxylate => Hydroxyproline. Hydroxyproline + NADP+ <=> L-1-Pyrroline-3-hydroxy-5-carboxylate + NADPH + H+ (R03293, EC 1.5.1.2). Catalysed by pyrroline-5-carboxylate reductase: VITFI_CDS0427.
* L-4-Hydroxyglutamate semialdehyde => L-erythro-4-Hydroxyglutamate. L-erythro-4-Hydroxyglutamate + NADH + H+ <=> L-4-Hydroxyglutamate semialdehyde + NAD+ + H2O (R05051, EC 1.2.1.88). Catalysed by RHH-type transcriptional regulator, proline utilization regulon repressor / proline dehydrogenase / delta 1-pyrroline-5-carboxylate dehydrogenase: VITFI_CDS2551.
* L-erythro-4-Hydroxyglutamate => (4R)-4-Hydroxy-2-oxoglutarate. D-Aspartate + (4R)-4-Hydroxy-2-oxoglutarate <=> Oxaloacetate + L-erythro-4-Hydroxyglutamate (R05053, EC 2.6.1.21). Catalysed by D-alanine transaminase: VITFI_CDS1022.
* L-1-Pyrroline-3-hydroxy-5-carboxylate => L-erythro-4-Hydroxyglutamate. L-1-Pyrroline-3-hydroxy-5-carboxylate + NAD+ + 2 H2O <=> L-erythro-4-Hydroxyglutamate + NADH + H+ (R04444, EC 1.2.1.88). Catalysed by RHH-type transcriptional regulator, proline utilization regulon repressor / proline dehydrogenase / delta 1-pyrroline-5-carboxylate dehydrogenase: VITFI_CDS2551.
* L-1-Pyrroline-3-hydroxy-5-carboxylate => L-erythro-4-Hydroxyglutamate. L-1-Pyrroline-3-hydroxy-5-carboxylate + NADP+ + 2 H2O <=> L-erythro-4-Hydroxyglutamate + NADPH + H+ (R04445, EC 1.2.1.88). Catalysed by RHH-type transcriptional regulator, proline utilization regulon repressor / proline dehydrogenase / delta 1-pyrroline-5-carboxylate dehydrogenase: VITFI_CDS2551.

This pathway is Arginine and proline metabolism - Vitreoscilla filiformis.
KEGG pathway vff00330
Class: Metabolism > Amino acid metabolism

Modules complete in this genome
* Polyamine biosynthesis, arginine => agmatine => putrescine => spermidine (M00133)
* Proline biosynthesis, glutamate => proline (M00015)
* Proline degradation, proline => glutamate (M00970)
